Organism: Rattus norvegicus (translated from human by orthology)

Regulation collected from pathway and interaction resources:
Acd (Adrenocortical dysplasia protein homolog) inhibits [this gene product] [SIGNOR; PMID 18680434]
Pot1 inhibits [this gene product] [SIGNOR; PMID 18680434]
Rad23b (Lysine-specific demethylase RAD23B) activates [this gene product] [SIGNOR; PMID 24086043]
Signalling regulators without a cited paper, each activates [this gene product]: A0A096MKI6, A0A8I6A6G4, A6HNB7, Ercc2, Gtf2h1, Gtf2h3, Pold2, Pold3, Pold4, Pole, Pole2, Xpa [Wang]
E2f4 induces transcription of [this gene product] [DoRothEA-A, HTRI, HTRIdb, RegNetwork, TRED, DoRothEA confidence A; PMID 11799066, 17531812]
A0A0G2JSI8 regulates transcription of [this gene product] [HTRIdb; PMID 20610535]
Binding partners, no direction known: A0A8I6A5Y4 [DIP, HINT, HPRD, IntAct, Lit-BM-17, SPIKE, Wang; PMID 10336450, 12509449, 7760808, 8663296, 8972858, 10856290, 11927569, 12527904, 19338310, 20811460, 26496610, 38658755, 9461578, 21504906, 2159011, 24126761, 26474068, 17145710]; Mcm2 [HPRD, SPIKE; PMID 12614612, 16189514]; Rad52 [DIP, HINT, IntAct; PMID 8702565, 19338310]; Rpa2 [BioGRID, DIP, HINT, HPRD, IntAct, Lit-BM-17, SPIKE, Wang; PMID 17976647, 8290566, 10064605, 10336450, 12509449, 7760808, 8157639, 8663296, 8972858, 10449415, 10856290, 10982866, 11927569, 15965237, 19338310, 33961781, 34591612, 38658755, 9461578, 11081631, 11173472, 24981860, 24126761, 26186194, 16189514]; [this gene product] [HINT, HPRD; PMID 10449415, 10856290, 11927569, 17976647]

Target: Rpa3l1
Identifier: D3ZQ91